IMP biosynthesis via salvage pathway in Vibrio ichthyoenteri ATCC 700023

Class: Purine metabolism. Proteins placed by automatic annotation (unreviewed entries).

Sub-pathway: IMP from hypoxanthine
Step 1 of 1: hypoxanthine phosphoribosyltransferase (EC 2.4.2.8). Genes: VII00023_21442 (F9S5S3)
  GMP + diphosphate = guanine + 5-phospho-alpha-D-ribose 1-diphosphate [RHEA:25424]
  IMP + diphosphate = hypoxanthine + 5-phospho-alpha-D-ribose 1-diphosphate [RHEA:17973]

Sub-pathway: IMP from inosine
Step 1 of 1: inosine kinase (EC 2.7.1.73). Genes: gsk (VII00023_20202, F9RZP2)
  inosine + ATP = IMP + ADP + H(+) [RHEA:21140]
  guanosine + ATP = GMP + ADP + H(+) [RHEA:27710]
Step 1 of 1: inosine kinase (EC 2.7.1.73). Genes: gsk (VII00023_15211, F9S6X5)
  guanosine + ATP = GMP + ADP + H(+) [RHEA:27710]
  inosine + ATP = IMP + ADP + H(+) [RHEA:21140]
